Biotin biosynthesis in Penicillium subrubescens

Class: Cofactor biosynthesis. Proteins placed by automatic annotation (unreviewed entries).

Other members. Genes: PENSUB_717 (A0A1Q5UM04), PENSUB_710 (A0A1Q5UM41)
